Nucleotide Salvage Pathway in Streptomyces melanosporofaciens DSM 40318
Subsystem of EMBL GEMs Streptomyces melanosporofaciens DSM 40318, a genome-scale metabolic model of Streptomyces melanosporofaciens DSM 40318. It holds 112 reactions and 79 genes.
The model file names no subsystems; reactions are grouped by the subsystem or pathway that their identifiers have in BiGG, VMH, KEGG or MetaCyc, so a group may be only a fragment of its pathway.

1. 2',3'-cyclic-nucleotide phosphodiesterase (UMP) (periplasm) (23PDE2pp), EC 3.1.4.16
   2',3'-Cyclic UMP + H2O => 3'-UMP + H+  (periplasm)
   Genes: WP_093460995.1

2. 3'-nucleotidase (UMP) (periplasm) (3NTD2pp), EC 3.1.3.6
   3'-UMP + H2O => Phosphate + Uridine  (periplasm)
   Genes: WP_093460995.1

3. 2',3'-cyclic-nucleotide phosphodiesterase (CMP) (periplasm) (23PDE4pp), EC 3.1.4.16
   2',3'-Cyclic CMP + H2O => 3'-cmp + H+  (periplasm)
   Genes: WP_093460995.1

4. 3'-nucleotidase (CMP) (periplasm) (3NTD4pp), EC 3.1.3.6
   3'-cmp + H2O => Cytidine + Phosphate  (periplasm)
   Genes: WP_093460995.1

5. 2',3'-cyclic-nucleotide phosphodiesterase (AMP) (periplasm) (23PDE7pp), EC 3.1.4.16
   2',3'-Cyclic AMP + H2O => 3'-AMP + H+  (periplasm)
   Genes: WP_093460995.1

6. 3'-nucleotidase (AMP) (periplasm) (3NTD7pp), EC 3.1.3.6
   3'-AMP + H2O => Adenosine + Phosphate  (periplasm)
   Genes: WP_093460995.1

7. 2',3'-cyclic-nucleotide phosphodiesterase (GMP) (periplasm) (23PDE9pp), EC 3.1.4.16
   2',3'-Cyclic GMP + H2O => 3'-GMP + H+  (periplasm)
   Genes: WP_093460995.1

8. 3'-nucleotidase (GMP) (periplasm) (3NTD9pp), EC 3.1.3.6
   3'-GMP + H2O => Guanosine + Phosphate  (periplasm)
   Genes: WP_093460995.1

9. Adenylate kinase (ADK1), EC 2.7.4.3
   AMP + ATP <=> 2 ADP  (cytosol)
   Genes: WP_093463860.1 or WP_093470787.1

10. Adentylate kinase (GTP) (ADK3), EC 2.7.4.4
   AMP + GTP <=> ADP + GDP  (cytosol)
   Genes: WP_093470787.1

11. Adenylate cyclase (ADNCYC), EC 4.6.1.1
   ATP => CAMP + Diphosphate  (cytosol)
   Genes: WP_079059343.1 or WP_093460020.1 or WP_093462434.1

12. 3',5'-cyclic-nucleotide phosphodiesterase (PDE1), EC 3.1.4.53
   CAMP + H2O => AMP + H+  (cytosol)
   Genes: WP_093467391.1

13. ADPribose diphosphatase (ADPRDP), EC 3.6.1.13
   ADPribose + H2O => AMP + 2 H+ + Alpha-D-Ribose 5-phosphate  (cytosol)
   Genes: WP_086710837.1 or WP_093460746.1 or WP_093463348.1 or WP_093464403.1 or WP_093465176.1 or WP_093468599.1

14. ATP amine hydrolysis (spontaneous) (ATPHs), EC 3.5.4.18
   ATP + H+ + H2O => ITP + Ammonium  (cytosol)
   Genes: none (spontaneous)

15. Adentylate kinase (ITP) (ADK4)
   AMP + ITP <=> ADP + IDP  (cytosol)
   Genes: WP_093470787.1

16. Nucleoside-triphosphatase (ITP) (NTP10), EC 3.6.1.5
   H2O + ITP => H+ + IDP + Phosphate  (cytosol)
   Genes: WP_093464550.1 or WP_093465427.1

17. Nucleoside triphosphate pyrophosphorylase (itp) (NTPP9), EC 3.6.1.8
   H2O + ITP => H+ + IMP + Diphosphate  (cytosol)
   Genes: WP_093462163.1 or WP_093462420.1

18. Cytosine deaminase (CSND), EC 3.5.4.1
   Cytosine + H+ + H2O => Ammonium + Uracil  (cytosol)
   Genes: WP_059148221.1

19. Pyrimidine oxygenase (PYROX)
   H+ + NADH + O2 + Uracil => NAD+ + Ureidoacrylate peracid  (cytosol)
   Genes: (WP_093462722.1 and WP_093465857.1) or (WP_093462722.1 and WP_093468179.1) or (WP_093465857.1 and WP_093468090.1) or (WP_093468090.1 and WP_093468179.1)

20. Peroxyureidoacrylate hydrolase (URACPAH), EC 3.5.1.110
   H2O + Ureidoacrylate peracid => Carbamate + H+ + Peroxyaminoacrylate  (cytosol)
   Genes: WP_093459480.1

21. Carbamate deaminase (CBMD), EC 4.2.1.104
   Carbamate + 2 H+ => CO2 + Ammonium  (cytosol)
   Genes: none (spontaneous)

22. Peroxyaminoacrylate reductase (POAACR)
   NADH + Peroxyaminoacrylate => 3-Aminoacrylate + H2O + NAD+  (cytosol)
   Genes: WP_093468404.1

23. 3-aminoacrylate hydrolase (3AMACHYD), EC 3.5.1.-
   3-Aminoacrylate + H+ + H2O => Malonate semialdehyde + Ammonium  (cytosol)
   Genes: WP_093470249.1

24. Uracil phosphoribosyltransferase (UPPRT), EC 2.4.2.9
   5-Phospho-alpha-D-ribose 1-diphosphate + Uracil => Diphosphate + UMP  (cytosol)
   Genes: WP_037951650.1 or WP_059148219.1

25. 5'-nucleotidase (UMP) (NTD2), EC 3.1.3.5
   H2O + UMP => Phosphate + Uridine  (cytosol)
   Genes: WP_093460136.1 or WP_093460995.1

26. Uridine kinase  ATPUridine (URIK1), EC 2.7.1.48
   ATP + Uridine => ADP + H+ + UMP  (cytosol)
   Genes: WP_093463698.1

27. UMP kinase (UMPK), EC 2.7.4.4
   ATP + UMP <=> ADP + UDP  (cytosol)
   Genes: WP_014055206.1 or WP_093460736.1

28. Uridine kinase (GTP:Uridine) (URIK2), EC 2.7.1.48
   GTP + Uridine => GDP + H+ + UMP  (cytosol)
   Genes: WP_093463698.1

29. Cytidylate kinase (CMP) (CYTK1), EC 2.7.4.25
   ATP + CMP <=> ADP + CDP  (cytosol)
   Genes: WP_093460736.1

30. Nucleoside-diphosphate kinase (ATP:CDP) (NDPK3), EC 2.7.4.6
   ATP + CDP <=> ADP + CTP  (cytosol)
   Genes: WP_078641414.1 or WP_093459901.1

31. Nucleoside-triphosphatase (CTP) (NTP5), EC 3.6.1.5
   CTP + H2O => CDP + H+ + Phosphate  (cytosol)
   Genes: WP_093464550.1 or WP_093465427.1

32. Ribonucleoside-diphosphate reductase (CDP) (RNDR3), EC 1.17.4.1
   CDP + Reduced thioredoxin => DCDP + H2O + Oxidized thioredoxin  (cytosol)
   Genes: WP_093461537.1 or WP_093463167.1 or WP_093465162.1 or (WP_059147798.1 and WP_093464556.1)

33. Cytidylate kinase (dCMP) (CYTK2), EC 2.7.4.25
   ATP + DCMP <=> ADP + DCDP  (cytosol)
   Genes: WP_093460736.1

34. Nucleoside-diphosphate kinase (ATP:dCDP) (NDPK7), EC 2.7.4.6
   ATP + DCDP <=> ADP + DCTP  (cytosol)
   Genes: WP_078641414.1 or WP_093459901.1

35. DCTP deaminase (DCTPD), EC 3.5.4.13
   DCTP + H+ + H2O => DUTP + Ammonium  (cytosol)
   Genes: WP_078642588.1

36. DUTP diphosphatase (DUTPDP), EC 3.6.1.23
   DUTP + H2O => DUMP + H+ + Diphosphate  (cytosol)
   Genes: WP_093465217.1

37. 5'-nucleotidase (dUMP) (NTD1), EC 3.1.3.89
   DUMP + H2O => Deoxyuridine + Phosphate  (cytosol)
   Genes: WP_093460136.1 or WP_093460995.1

38. Deoxyuridine kinase (ATP:Deoxyuridine) (DURIK1), EC 2.7.1.21
   ATP + Deoxyuridine => ADP + DUMP + H+  (cytosol)
   Genes: WP_093465202.1

39. Nucleoside-diphosphate kinase (ATP:dUDP) (NDPK6), EC 2.7.4.6
   ATP + DUDP <=> ADP + DUTP  (cytosol)
   Genes: WP_078641414.1 or WP_093459901.1

40. Nucleoside triphosphate pyrophosphorylase (dctp) (NTPP3), EC 3.6.1.65
   DCTP + H2O => DCMP + H+ + Diphosphate  (cytosol)
   Genes: WP_093462420.1

41. 5'-nucleotidase (dCMP) (NTD3), EC 3.1.3.89
   DCMP + H2O => Deoxycytidine + Phosphate  (cytosol)
   Genes: WP_093460995.1

42. Deoxycytidine deaminase (DCYTD), EC 3.5.4.5
   Deoxycytidine + H+ + H2O => Deoxyuridine + Ammonium  (cytosol)

43. Nucleoside triphosphate pyrophosphorylase (ctp) (NTPP4), EC 3.6.1.8
   CTP + H2O => CMP + H+ + Diphosphate  (cytosol)
   Genes: WP_093462420.1

44. Ribonucleoside-triphosphate reductase (CTP) (flavodoxin) (RNTR3c)
   CTP + Flavodoxin (reduced) - obsolete => DCTP + H2O + Flavodoxin (oxidized) - obsolete  (cytosol)

45. Diguanylate cyclase (DGUNC)
   2 GTP => 2 Diphosphate + Cyclic diguanosine monophosphate  (cytosol)
   Genes: WP_014061314.1 or WP_093460427.1 or WP_093462052.1 or WP_093462769.1 or WP_093464867.1 or WP_093466264.1 or WP_093466365.1 or WP_093467778.1 or WP_093468354.1 or WP_093470325.1

46. GTP diphosphohydrolase (GTPH1), EC 3.6.1.5
   GTP + 2 H2O => GMP + 2 H+ + 2 Phosphate  (cytosol)
   Genes: WP_093465153.1

47. Guanylate kinase (GMP:ATP) (GK1), EC 2.7.4.8
   ATP + GMP <=> ADP + GDP  (cytosol)
   Genes: WP_093466176.1

48. 5'-nucleotidase (GMP) (NTD9), EC 3.1.3.5
   GMP + H2O => Guanosine + Phosphate  (cytosol)
   Genes: WP_093460995.1

49. Purine-nucleoside phosphorylase (Guanosine) (PUNP3), EC 2.4.2.15
   Guanosine + Phosphate <=> Guanine + Alpha-D-Ribose 1-phosphate  (cytosol)
   Genes: WP_043237321.1

50. Guanine phosphoribosyltransferase (GUAPRT), EC 2.4.2.8
   Guanine + 5-Phospho-alpha-D-ribose 1-diphosphate => GMP + Diphosphate  (cytosol)
   Genes: WP_059146486.1 or WP_093470629.1

51. Purine-nucleoside phosphorylase (Deoxyguanosine) (PUNP4), EC 2.4.2.4
   Deoxyguanosine + Phosphate <=> 2-Deoxy-D-ribose 1-phosphate + Guanine  (cytosol)
   Genes: WP_043237321.1

52. Purine-nucleoside phosphorylase (Deoxyadenosine) (PUNP2), EC 2.4.2.1
   Deoxyadenosine + Phosphate <=> 2-Deoxy-D-ribose 1-phosphate + Adenine  (cytosol)
   Genes: WP_043237321.1

53. Purine-nucleoside phosphorylase (Deoxyinosine) (PUNP6), EC 2.4.2.4
   Deoxyinosine + Phosphate <=> 2-Deoxy-D-ribose 1-phosphate + Hypoxanthine  (cytosol)
   Genes: WP_043237321.1

54. Thymidine phosphorylase (TMDPP), EC 2.4.2.4
   Phosphate + Thymidine <=> 2-Deoxy-D-ribose 1-phosphate + Thymine  (cytosol)
   Genes: WP_093462474.1

55. Hypoxanthine dehydrogenase (HXAND), EC 1.17.1.4
   H2O + Hypoxanthine + NAD+ => H+ + NADH + Xanthine  (cytosol)
   Genes: WP_093465445.1 or WP_093465470.1 or WP_093467366.1 or WP_093470907.1 or (WP_093462214.1 and WP_093465442.1 and WP_093469959.1)

56. Purine-nucleoside phosphorylase (Xanthosine) (PUNP7), EC 2.4.2.1
   Phosphate + Xanthosine <=> Alpha-D-Ribose 1-phosphate + Xanthine  (cytosol)
   Genes: WP_043237321.1

57. Purine-nucleoside phosphorylase (Adenosine) (PUNP1), EC 2.4.2.1
   Adenosine + Phosphate <=> Adenine + Alpha-D-Ribose 1-phosphate  (cytosol)
   Genes: WP_043237321.1

58. Adenine deaminase (ADD), EC 3.5.4.2
   Adenine + H+ + H2O => Hypoxanthine + Ammonium  (cytosol)
   Genes: WP_093463838.1

59. Hypoxanthine phosphoribosyltransferase (Hypoxanthine) (HXPRT), EC 2.4.2.8
   Hypoxanthine + 5-Phospho-alpha-D-ribose 1-diphosphate => IMP + Diphosphate  (cytosol)
   Genes: WP_043241584.1 or WP_059146486.1

60. Purine-nucleoside phosphorylase (Inosine) (PUNP5), EC 2.4.2.15
   Inosine + Phosphate <=> Hypoxanthine + Alpha-D-Ribose 1-phosphate  (cytosol)
   Genes: WP_043237321.1

61. Adenine phosphoribosyltransferase (ADPT), EC 2.4.2.8
   Adenine + 5-Phospho-alpha-D-ribose 1-diphosphate => AMP + Diphosphate  (cytosol)
   Genes: WP_093470629.1

62. Xanthine dehydrogenase (XAND), EC 1.17.1.4
   H2O + NAD+ + Xanthine => H+ + NADH + Urate  (cytosol)
   Genes: WP_093464058.1 or WP_093465445.1 or WP_093465470.1 or WP_093467366.1 or WP_093470907.1 or (WP_093462214.1 and WP_093465442.1 and WP_093469959.1)

63. Xanthine phosphoribosyltransferase (XPPT), EC 2.4.2.8
   5-Phospho-alpha-D-ribose 1-diphosphate + Xanthine => Diphosphate + Xanthosine 5'-phosphate  (cytosol)
   Genes: WP_059146486.1

64. 5'-nucleotidase (XMP) (NTD10), EC 3.1.3.5
   H2O + Xanthosine 5'-phosphate => Phosphate + Xanthosine  (cytosol)
   Genes: WP_093460995.1

65. GTP amine hydrolysis (spontaneous) (GTPHs)
   GTP + H+ + H2O => Ammonium + XTP  (cytosol)
   Genes: none (spontaneous)

66. Nucleoside triphosphate pyrophosphorylase (xtp) (NTPP11), EC 3.6.1.66
   H2O + XTP => H+ + Diphosphate + Xanthosine 5'-phosphate  (cytosol)
   Genes: WP_093462163.1

67. Guanylate cyclase (GUACYC), EC 4.6.1.2
   GTP => 3',5'-Cyclic GMP + Diphosphate  (cytosol)
   Genes: WP_079059343.1

68. 3',5'-cyclic-nucleotide phosphodiesterase (PDE4), EC 3.1.4.35
   3',5'-Cyclic GMP + H2O => GMP + H+  (cytosol)
   Genes: WP_093467391.1

69. Linear diguanylate phosphodiesterase (LDGUNPD)
   H2O + 5-Phosphoguanylyl(3->5)guanosine => 2 GMP + H+  (cytosol)

70. Nucleoside-diphosphate kinase (ATP:GDP) (NDPK1), EC 2.7.4.6
   ATP + GDP <=> ADP + GTP  (cytosol)
   Genes: WP_078641414.1 or WP_093459901.1

71. Nucleoside-diphosphate kinase (ATP:UDP) (NDPK2), EC 2.7.4.6
   ATP + UDP <=> ADP + UTP  (cytosol)
   Genes: WP_078641414.1 or WP_093459901.1

72. Nucleoside triphosphate pyrophosphorylase (utp) (NTPP8), EC 3.6.1.8
   H2O + UTP => H+ + Diphosphate + UMP  (cytosol)
   Genes: WP_093462420.1

73. Nicotinate-nucleotide adenylyltransferase (NNATr), EC 2.7.7.18
   ATP + H+ + Nicotinate D-ribonucleotide <=> Deamino-NAD+ + Diphosphate  (cytosol)
   Genes: WP_060944022.1 or WP_093468599.1

74. 5'-nucleotidase (XMP) (NTD10pp), EC 3.1.3.5
   H2O + Xanthosine 5'-phosphate => Phosphate + Xanthosine  (periplasm)
   Genes: WP_093462804.1

75. 5'-nucleotidase (IMP) (NTD11pp), EC 3.1.3.5
   H2O + IMP => Inosine + Phosphate  (periplasm)
   Genes: WP_093462804.1

76. 5'-nucleotidase (UMP) (NTD2pp), EC 3.1.3.5
   H2O + UMP => Phosphate + Uridine  (periplasm)
   Genes: WP_093462804.1

77. 5'-nucleotidase (dCMP) (NTD3pp), EC 3.1.3.89
   DCMP + H2O => Deoxycytidine + Phosphate  (periplasm)
   Genes: WP_093462804.1

78. 5'-nucleotidase (CMP) (NTD4), EC 3.1.3.91
   CMP + H2O => Cytidine + Phosphate  (cytosol)
   Genes: WP_093460995.1

79. Cytidine deaminase (CYTD), EC 3.5.4.5
   Cytidine + H+ + H2O => Ammonium + Uridine  (cytosol)
   Genes: WP_093462475.1

80. ATP:cytidine 5'-phosphotransferase (CYTDK1), EC 2.7.1.48
   ATP + Cytidine => ADP + CMP + H+  (cytosol)
   Genes: WP_093463698.1

81. Cytidine kinase (GTP) (CYTDK2), EC 2.7.1.48
   Cytidine + GTP => CMP + GDP + H+  (cytosol)
   Genes: WP_093463698.1

82. 5'-nucleotidase (CMP) (NTD4pp), EC 3.1.3.91
   CMP + H2O => Cytidine + Phosphate  (periplasm)
   Genes: WP_093462804.1

83. 5'-nucleotidase (dTMP) (NTD5pp), EC 3.1.3.89
   DTMP + H2O => Phosphate + Thymidine  (periplasm)
   Genes: WP_093462804.1

84. 5'-nucleotidase (dAMP) (NTD6pp), EC 3.1.3.89
   DAMP + H2O => Deoxyadenosine + Phosphate  (periplasm)
   Genes: WP_093462804.1

85. 5'-nucleotidase (AMP) (NTD7), EC 3.1.3.5
   AMP + H2O => Adenosine + Phosphate  (cytosol)
   Genes: WP_093460995.1

86. Adenosine deaminase (ADA), EC 3.5.4.4
   Adenosine + H+ + H2O => Inosine + Ammonium  (cytosol)
   Genes: WP_093462468.1 or WP_093463838.1 or WP_093465000.1 or WP_093470269.1

87. Adenosine kinase (ADNK1), EC 2.7.1.74
   Adenosine + ATP => ADP + AMP + H+  (cytosol)
   Genes: WP_093461181.1 or WP_093470787.1

88. 5'-nucleotidase (AMP) (NTD7pp), EC 3.1.3.5
   AMP + H2O => Adenosine + Phosphate  (periplasm)
   Genes: WP_093462804.1

89. 5'-nucleotidase (dGMP) (NTD8pp), EC 3.1.3.89
   DGMP + H2O => Deoxyguanosine + Phosphate  (periplasm)
   Genes: WP_093462804.1

90. 5'-nucleotidase (GMP) (NTD9pp), EC 3.1.3.5
   GMP + H2O => Guanosine + Phosphate  (periplasm)
   Genes: WP_093462804.1

91. Nucleoside-triphosphatase (GTP) (NTP3), EC 3.6.5.6
   GTP + H2O => GDP + H+ + Phosphate  (cytosol)
   Genes: WP_093464550.1 or WP_093465427.1

92. Nucleoside triphosphate pyrophosphorylase (gtp) (NTPP2), EC 3.6.1.8
   GTP + H2O => GMP + H+ + Diphosphate  (cytosol)
   Genes: WP_093462420.1 or WP_093463506.1 or WP_093470150.1

93. Nucleoside triphosphate pyrophosphorylase (atp) (NTPP6), EC 3.6.1.8
   ATP + H2O => AMP + H+ + Diphosphate  (cytosol)
   Genes: WP_093462420.1

94. Nucleoside triphosphate tripolyhydrolase (NTPTP2)
   GTP + H2O => Guanosine + Inorganic triphosphate  (cytosol)
   Genes: WP_093461570.1

95. Ribonucleoside-diphosphate reductase (ADP) (RNDR1), EC 1.17.4.1
   ADP + Reduced thioredoxin => DADP + H2O + Oxidized thioredoxin  (cytosol)
   Genes: WP_093461537.1 or WP_093463167.1 or WP_093465162.1 or (WP_059147798.1 and WP_093464556.1)

96. Deoxyadenylate kinase (DADK), EC 2.7.4.3
   ATP + DAMP <=> ADP + DADP  (cytosol)
   Genes: WP_093463185.1 or WP_093463860.1 or WP_093470787.1

97. Nucleoside-diphosphate kinase (ATP:dADP) (NDPK8), EC 2.7.4.6
   ATP + DADP <=> ADP + DATP  (cytosol)
   Genes: WP_078641414.1 or WP_093459901.1

98. Nucleoside triphosphate pyrophosphorylase (datp) (NTPP5), EC 3.6.1.19
   DATP + H2O => DAMP + H+ + Diphosphate  (cytosol)
   Genes: WP_093462420.1

99. 5'-nucleotidase (dAMP) (NTD6), EC 3.1.3.89
   DAMP + H2O => Deoxyadenosine + Phosphate  (cytosol)
   Genes: WP_093460995.1

100. Deoxyadenosine deaminase (DADA), EC 3.5.4.4
   Deoxyadenosine + H+ + H2O => Deoxyinosine + Ammonium  (cytosol)
   Genes: WP_093463838.1 or WP_093465000.1 or WP_093470269.1

101. Ribonucleoside-diphosphate reductase (GDP) (RNDR2), EC 1.17.4.1
   GDP + Reduced thioredoxin => DGDP + H2O + Oxidized thioredoxin  (cytosol)
   Genes: WP_093461537.1 or WP_093463167.1 or WP_093465162.1 or (WP_059147798.1 and WP_093464556.1)

102. Deoxyguanylate kinase (dGMP:ATP) (DGK1), EC 2.7.4.8
   ATP + DGMP <=> ADP + DGDP  (cytosol)
   Genes: WP_093466176.1

103. Nucleoside-diphosphate kinase (ATP:dGDP) (NDPK5), EC 2.7.4.6
   ATP + DGDP <=> ADP + DGTP  (cytosol)
   Genes: WP_078641414.1 or WP_093459901.1

104. Nucleoside triphosphate pyrophosphorylase (dgtp) (NTPP1), EC 3.6.1.19
   DGTP + H2O => DGMP + H+ + Diphosphate  (cytosol)
   Genes: WP_093462420.1 or WP_093463506.1 or WP_093470150.1

105. 5'-nucleotidase (dGMP) (NTD8), EC 3.1.3.89
   DGMP + H2O => Deoxyguanosine + Phosphate  (cytosol)
   Genes: WP_093460995.1

106. Nucleoside triphosphate tripolyhydrolase (NTPTP1), EC 3.1.5.1
   DGTP + H2O => Deoxyguanosine + Inorganic triphosphate  (cytosol)
   Genes: WP_093461570.1

107. Ribonucleoside-diphosphate reductase (UDP) (RNDR4), EC 1.17.4.1
   Reduced thioredoxin + UDP => DUDP + H2O + Oxidized thioredoxin  (cytosol)
   Genes: WP_093461537.1 or WP_093463167.1 or WP_093465162.1 or (WP_059147798.1 and WP_093464556.1)

108. DTMP kinase (DTMPK), EC 2.7.4.9
   ATP + DTMP <=> ADP + DTDP  (cytosol)
   Genes: WP_093462916.1

109. Nucleoside-diphosphate kinase (ATP:dTDP) (NDPK4), EC 2.7.4.6
   ATP + DTDP <=> ADP + DTTP  (cytosol)
   Genes: WP_078641414.1 or WP_093459901.1

110. Nucleoside triphosphate pyrophosphorylase (dttp) (NTPP7), EC 3.6.1.19
   DTTP + H2O => DTMP + H+ + Diphosphate  (cytosol)
   Genes: WP_093462420.1

111. 5'-nucleotidase (dTMP) (NTD5), EC 3.1.3.89
   DTMP + H2O => Phosphate + Thymidine  (cytosol)
   Genes: WP_093460136.1 or WP_093460995.1

112. Thymidine kinase (ATP:thymidine) (TMDK1), EC 2.7.1.21
   ATP + Thymidine => ADP + DTMP + H+  (cytosol)
   Genes: WP_093465202.1

Genes: WP_093460995.1, WP_093470249.1, WP_093462468.1, WP_093463838.1, WP_093465000.1, WP_093470269.1, WP_093463860.1, WP_093470787.1, WP_079059343.1, WP_093460020.1, WP_093462434.1, WP_093461181.1, WP_086710837.1, WP_093460746.1, WP_093463348.1, WP_093464403.1, WP_093465176.1, WP_093468599.1, WP_093470629.1, WP_059148221.1, WP_093462475.1, WP_093463698.1, WP_093460736.1, WP_093463185.1, WP_078642588.1, WP_093466176.1, WP_014061314.1, WP_093460427.1, WP_093462052.1, WP_093462769.1, WP_093464867.1, WP_093466264.1, WP_093466365.1, WP_093467778.1, WP_093468354.1, WP_093470325.1, WP_093462916.1, WP_093465202.1, WP_093465217.1, WP_093465153.1, WP_059146486.1, WP_093465445.1, WP_093465470.1, WP_093467366.1, WP_093470907.1, WP_093462214.1, WP_093465442.1, WP_093469959.1, WP_043241584.1, WP_078641414.1, WP_093459901.1, WP_060944022.1, WP_093460136.1, WP_093462804.1, WP_093464550.1, WP_093465427.1, WP_093462420.1, WP_093463506.1, WP_093470150.1, WP_093462163.1, WP_093461570.1, WP_093467391.1, WP_093468404.1, WP_043237321.1, WP_093462722.1, WP_093465857.1, WP_093468179.1, WP_093468090.1, WP_093461537.1, WP_093463167.1, WP_093465162.1, WP_059147798.1, WP_093464556.1, WP_093462474.1, WP_014055206.1, WP_037951650.1, WP_059148219.1, WP_093459480.1, WP_093464058.1